# Manes.09G056100 targets

Organism: Manihot esculenta
Source: PlantRegMap
Method: promoter scan with the factor's binding motif, no further support

Genes with the motif in their promoter (1393):
Manes.01G001000, Manes.01G003800, Manes.01G006200, Manes.01G006500, Manes.01G006600, Manes.01G006800, Manes.01G006900, Manes.01G007200, Manes.01G007300, Manes.01G010900, Manes.01G011500, Manes.01G013700, Manes.01G019500, Manes.01G020100, Manes.01G022300, Manes.01G027300, Manes.01G027900, Manes.01G034000, Manes.01G034400, Manes.01G036300, Manes.01G040500, Manes.01G042200, Manes.01G043200, Manes.01G046200, Manes.01G046700,
Manes.01G047600, Manes.01G050900, Manes.01G055000, Manes.01G055200, Manes.01G055500, Manes.01G061500, Manes.01G062200, Manes.01G066300, Manes.01G066500, Manes.01G067400, Manes.01G067500, Manes.01G068700, Manes.01G071100, Manes.01G071700, Manes.01G074600, Manes.01G076900, Manes.01G080300, Manes.01G080700, Manes.01G082200, Manes.01G082300, Manes.01G083700, Manes.01G084600, Manes.01G084900, Manes.01G086900, Manes.01G091800,
Manes.01G099200, Manes.01G102400, Manes.01G102900, Manes.01G105600, Manes.01G106200, Manes.01G110400, Manes.01G112200, Manes.01G112500, Manes.01G123100, Manes.01G124200, Manes.01G127000, Manes.01G127600, Manes.01G129000, Manes.01G135600, Manes.01G144800, Manes.01G146900, Manes.01G147900, Manes.01G148900, Manes.01G149100, Manes.01G149500, Manes.01G151200, Manes.01G151400, Manes.01G151700, Manes.01G155300, Manes.01G156500,
Manes.01G160300, Manes.01G162700, Manes.01G166100, Manes.01G168800, Manes.01G170400, Manes.01G171900, Manes.01G172800, Manes.01G177300, Manes.01G178500, Manes.01G181700, Manes.01G182300, Manes.01G185300, Manes.01G185600, Manes.01G187600, Manes.01G188100, Manes.01G188800, Manes.01G189500, Manes.01G190100, Manes.01G192300, Manes.01G193200, Manes.01G202700, Manes.01G208700, Manes.01G211000, Manes.01G214000, Manes.01G214300,
Manes.01G215100, Manes.01G216800, Manes.01G216900, Manes.01G220400, Manes.01G222000, Manes.01G226000, Manes.01G226600, Manes.01G229400, Manes.01G234700, Manes.01G235500, Manes.01G241700, Manes.01G244700, Manes.01G248500, Manes.01G249600, Manes.01G250400, Manes.01G252600, Manes.01G253500, Manes.01G256400, Manes.01G260800, Manes.01G260900, Manes.01G269000, Manes.01G270000, Manes.01G272100, Manes.01G272200, Manes.01G274600,
Manes.02G001000, Manes.02G003400, Manes.02G009300, Manes.02G009700, Manes.02G011000, Manes.02G011900, Manes.02G015600, Manes.02G016300, Manes.02G022600, Manes.02G022900, Manes.02G024200, Manes.02G024600, Manes.02G024800, Manes.02G024900, Manes.02G026500, Manes.02G027200, Manes.02G030400, Manes.02G031700, Manes.02G033200, Manes.02G034200, Manes.02G035900, Manes.02G036200, Manes.02G040100, Manes.02G040600, Manes.02G041200,
Manes.02G042100, Manes.02G042600, Manes.02G044000, Manes.02G044100, Manes.02G047600, Manes.02G055400, Manes.02G058600, Manes.02G062700, Manes.02G063800, Manes.02G065600, Manes.02G066700, Manes.02G067600, Manes.02G067800, Manes.02G070500, Manes.02G071700, Manes.02G074800, Manes.02G076600, Manes.02G078000, Manes.02G089300, Manes.02G092300, Manes.02G092500, Manes.02G096600, Manes.02G097200, Manes.02G098300, Manes.02G101200,
Manes.02G102200, Manes.02G103000, Manes.02G105400, Manes.02G109000, Manes.02G109300, Manes.02G111000, Manes.02G113000, Manes.02G114300, Manes.02G116400, Manes.02G116700, Manes.02G120700, Manes.02G121100, Manes.02G125200, Manes.02G128000, Manes.02G129900, Manes.02G131200, Manes.02G132100, Manes.02G136200, Manes.02G137400, Manes.02G139100, Manes.02G139400, Manes.02G141600, Manes.02G141700, Manes.02G143700, Manes.02G143900,
Manes.02G147700, Manes.02G148800, Manes.02G152000, Manes.02G154400, Manes.02G155600, Manes.02G157300, Manes.02G159900, Manes.02G162100, Manes.02G164000, Manes.02G164800, Manes.02G169800, Manes.02G172600, Manes.02G173300, Manes.02G176400, Manes.02G177500, Manes.02G181300, Manes.02G182600, Manes.02G182700, Manes.02G183100, Manes.02G183800, Manes.02G183900, Manes.02G186800, Manes.02G190300, Manes.02G195200, Manes.02G197100,
Manes.02G201000, Manes.02G210900, Manes.02G219700, Manes.02G221500, Manes.02G223100, Manes.03G002000, Manes.03G004100, Manes.03G008400, Manes.03G010100, Manes.03G010600, Manes.03G016100, Manes.03G016200, Manes.03G018100, Manes.03G018600, Manes.03G019400, Manes.03G023200, Manes.03G024600, Manes.03G026400, Manes.03G029200, Manes.03G029900, Manes.03G030200, Manes.03G031800, Manes.03G031900, Manes.03G033800, Manes.03G035500,
Manes.03G036900, Manes.03G037800, Manes.03G038100, Manes.03G042000, Manes.03G046100, Manes.03G046200, Manes.03G047900, Manes.03G048200, Manes.03G049500, Manes.03G050700, Manes.03G051600, Manes.03G053300, Manes.03G053400, Manes.03G055900, Manes.03G056100, Manes.03G058400, Manes.03G064900, Manes.03G072100, Manes.03G081000, Manes.03G082900, Manes.03G085300, Manes.03G087700, Manes.03G089800, Manes.03G097800, Manes.03G100100,
Manes.03G107300, Manes.03G109300, Manes.03G114200, Manes.03G114300, Manes.03G116000, Manes.03G116900, Manes.03G117900, Manes.03G120400, Manes.03G120700, Manes.03G124400, Manes.03G124500, Manes.03G127900, Manes.03G134500, Manes.03G134700, Manes.03G136500, Manes.03G141300, Manes.03G143000, Manes.03G144500, Manes.03G150200, Manes.03G150400, Manes.03G152600, Manes.03G154600, Manes.03G155800, Manes.03G159200, Manes.03G159600,
Manes.03G161900, Manes.03G162400, Manes.03G162600, Manes.03G164400, Manes.03G171000, Manes.03G171500, Manes.03G173300, Manes.03G173600, Manes.03G176300, Manes.03G184900, Manes.03G185100, Manes.03G194000, Manes.03G194700, Manes.03G196300, Manes.03G196600, Manes.03G197900, Manes.03G198900, Manes.03G199300, Manes.03G200700, Manes.03G201800, Manes.03G204400, Manes.03G207200, Manes.03G207600, Manes.03G210400, Manes.03G210600,
Manes.03G211700, Manes.03G212700, Manes.04G000500, Manes.04G000600, Manes.04G001500, Manes.04G007000, Manes.04G007100, Manes.04G007900, Manes.04G009100, Manes.04G010600, Manes.04G016100, Manes.04G019500, Manes.04G023700, Manes.04G024600, Manes.04G025100, Manes.04G025900, Manes.04G026900, Manes.04G027200, Manes.04G028700, Manes.04G031700, Manes.04G032300, Manes.04G039500, Manes.04G042100, Manes.04G042300, Manes.04G042700,
Manes.04G055500, Manes.04G058300, Manes.04G059700, Manes.04G065200, Manes.04G069600, Manes.04G070000, Manes.04G070200, Manes.04G075000, Manes.04G075700, Manes.04G076000, Manes.04G076300, Manes.04G076800, Manes.04G078600, Manes.04G083600, Manes.04G088400, Manes.04G090300, Manes.04G091600, Manes.04G094000, Manes.04G094700, Manes.04G094900, Manes.04G095100, Manes.04G095800, Manes.04G098600, Manes.04G099700, Manes.04G100600,
Manes.04G100800, Manes.04G102500, Manes.04G102800, Manes.04G105100, Manes.04G110000, Manes.04G112200, Manes.04G113600, Manes.04G119400, Manes.04G120700, Manes.04G120800, Manes.04G121600, Manes.04G122500, Manes.04G122600, Manes.04G135100, Manes.04G141200, Manes.04G142100, Manes.04G142900, Manes.04G148000, Manes.04G150000, Manes.04G153900, Manes.04G156300, Manes.04G157200, Manes.04G159700, Manes.04G164000, Manes.05G002200,
Manes.05G004500, Manes.05G007300, Manes.05G011300, Manes.05G011900, Manes.05G014800, Manes.05G015500, Manes.05G018300, Manes.05G020000, Manes.05G021900, Manes.05G022600, Manes.05G026900, Manes.05G028300, Manes.05G030100, Manes.05G030200, Manes.05G031500, Manes.05G031600, Manes.05G037900, Manes.05G039100, Manes.05G040000, Manes.05G040700, Manes.05G043800, Manes.05G046500, Manes.05G046700, Manes.05G050100, Manes.05G050500,
Manes.05G063900, Manes.05G066300, Manes.05G067800, Manes.05G068000, Manes.05G071600, Manes.05G072300, Manes.05G073600, Manes.05G077300, Manes.05G078100, Manes.05G080100, Manes.05G080500, Manes.05G080600, Manes.05G081200, Manes.05G083100, Manes.05G083900, Manes.05G084500, Manes.05G087300, Manes.05G090100, Manes.05G094000, Manes.05G094400, Manes.05G094800, Manes.05G095900, Manes.05G096600, Manes.05G098800, Manes.05G099400,
Manes.05G114700, Manes.05G115000, Manes.05G116400, Manes.05G117500, Manes.05G119000, Manes.05G126700, Manes.05G133800, Manes.05G135100, Manes.05G136100, Manes.05G137400, Manes.05G138200, Manes.05G138900, Manes.05G142300, Manes.05G144900, Manes.05G146200, Manes.05G147800, Manes.05G152800, Manes.05G153700, Manes.05G153800, Manes.05G161700, Manes.05G162900, Manes.05G163000, Manes.05G163300, Manes.05G165900, Manes.05G167800,
Manes.05G172500, Manes.05G176800, Manes.05G178600, Manes.05G183100, Manes.05G187200, Manes.05G187700, Manes.05G190400, Manes.05G197600, Manes.05G199100, Manes.05G204200, Manes.05G205100, Manes.05G208200, Manes.06G000200, Manes.06G004800, Manes.06G005800, Manes.06G010100, Manes.06G011400, Manes.06G014500, Manes.06G020200, Manes.06G020700, Manes.06G021700, Manes.06G023000, Manes.06G024900, Manes.06G025700, Manes.06G035000,
Manes.06G039700, Manes.06G046400, Manes.06G047200, Manes.06G055900, Manes.06G059300, Manes.06G061300, Manes.06G062700, Manes.06G065300, Manes.06G065700, Manes.06G068400, Manes.06G073900, Manes.06G078100, Manes.06G080400, Manes.06G082800, Manes.06G083800, Manes.06G083900, Manes.06G084000, Manes.06G086700, Manes.06G090300, Manes.06G096900, Manes.06G098800, Manes.06G099300, Manes.06G099900, Manes.06G102100, Manes.06G103400,
Manes.06G105200, Manes.06G105500, Manes.06G106000, Manes.06G108600, Manes.06G110600, Manes.06G110900, Manes.06G117100, Manes.06G117300, Manes.06G129100, Manes.06G130100, Manes.06G130800, Manes.06G132000, Manes.06G142300, Manes.06G143100, Manes.06G148000, Manes.06G150500, Manes.06G150600, Manes.06G153100, Manes.06G157100, Manes.06G157800, Manes.06G161200, Manes.06G162800, Manes.06G162900, Manes.06G165400, Manes.06G166800,
Manes.06G169500, Manes.06G176100, Manes.06G178800, Manes.07G000700, Manes.07G001500, Manes.07G009700, Manes.07G012500, Manes.07G016000, Manes.07G018100, Manes.07G019200, Manes.07G021600, Manes.07G021700, Manes.07G021900, Manes.07G022100, Manes.07G026300, Manes.07G028000, Manes.07G028500, Manes.07G028600, Manes.07G029300, Manes.07G033900, Manes.07G041900, Manes.07G042000, Manes.07G046000, Manes.07G049000, Manes.07G055000,
Manes.07G056300, Manes.07G056400, Manes.07G057400, Manes.07G058300, Manes.07G070800, Manes.07G072800, Manes.07G080000, Manes.07G092300, Manes.07G094600, Manes.07G095000, Manes.07G099300, Manes.07G101200, Manes.07G104400, Manes.07G104900, Manes.07G112000, Manes.07G112400, Manes.07G116500, Manes.07G117300, Manes.07G119800, Manes.07G125400, Manes.07G126500, Manes.07G126700, Manes.07G127800, Manes.07G130700, Manes.07G134600,
Manes.07G136500, Manes.07G136900, Manes.07G138100, Manes.07G138300, Manes.07G139000, Manes.07G143300, Manes.08G000500, Manes.08G001600, Manes.08G002100, Manes.08G002600, Manes.08G003200, Manes.08G003300, Manes.08G005800, Manes.08G008100, Manes.08G012800, Manes.08G016000, Manes.08G018000, Manes.08G018800, Manes.08G019900, Manes.08G020500, Manes.08G022500, Manes.08G023200, Manes.08G023800, Manes.08G024900, Manes.08G026000,
Manes.08G028900, Manes.08G030300, Manes.08G031900, Manes.08G032000, Manes.08G032400, Manes.08G036600, Manes.08G037400, Manes.08G041000, Manes.08G044800, Manes.08G044900, Manes.08G046600, Manes.08G048100, Manes.08G048800, Manes.08G050600, Manes.08G052400, Manes.08G057000, Manes.08G057900, Manes.08G061200, Manes.08G076000, Manes.08G076600, Manes.08G080200, Manes.08G082300, Manes.08G082400, Manes.08G086100, Manes.08G088600,
Manes.08G097300, Manes.08G097400, Manes.08G097600, Manes.08G098100, Manes.08G102200, Manes.08G102900, Manes.08G103000, Manes.08G105200, Manes.08G107900, Manes.08G111500, Manes.08G112000, Manes.08G112600, Manes.08G113300, Manes.08G114700, Manes.08G117900, Manes.08G122200, Manes.08G123600, Manes.08G127900, Manes.08G133400, Manes.08G135800, Manes.08G148200, Manes.08G151600, Manes.08G156600, Manes.08G159200, Manes.08G159600,
Manes.08G160900, Manes.08G166700, Manes.08G167400, Manes.08G167900, Manes.08G170900, Manes.08G171300, Manes.08G172000, Manes.08G173400, Manes.09G006700, Manes.09G009200, Manes.09G009800, Manes.09G016200, Manes.09G018500, Manes.09G024300, Manes.09G024900, Manes.09G025800, Manes.09G031800, Manes.09G031900, Manes.09G034800, Manes.09G042100, Manes.09G042800, Manes.09G044900, Manes.09G047300, Manes.09G047400, Manes.09G051100,
Manes.09G052900, Manes.09G061000, Manes.09G068700, Manes.09G070900, Manes.09G073200, Manes.09G073400, Manes.09G079200, Manes.09G082600, Manes.09G088900, Manes.09G090100, Manes.09G090500, Manes.09G090600, Manes.09G092400, Manes.09G094800, Manes.09G095000, Manes.09G102100, Manes.09G103400, Manes.09G104300, Manes.09G106900, Manes.09G108600, Manes.09G111900, Manes.09G112600, Manes.09G113300, Manes.09G113500, Manes.09G114900,
Manes.09G115700, Manes.09G116400, Manes.09G118300, Manes.09G118800, Manes.09G120000, Manes.09G125200, Manes.09G127400, Manes.09G131000, Manes.09G139100, Manes.09G142800, Manes.09G146100, Manes.09G147700, Manes.09G151900, Manes.09G152100, Manes.09G152800, Manes.09G156800, Manes.09G161100, Manes.09G162400, Manes.09G168000, Manes.09G170300, Manes.09G171100, Manes.09G171400, Manes.09G173200, Manes.09G174900, Manes.09G175100,
Manes.09G175400, Manes.09G176200, Manes.09G179300, Manes.09G180600, Manes.09G180700, Manes.09G181700, Manes.09G183500, Manes.09G187700, Manes.09G187900, Manes.10G003000, Manes.10G003400, Manes.10G005500, Manes.10G010700, Manes.10G012700, Manes.10G019500, Manes.10G020100, Manes.10G022000, Manes.10G023200, Manes.10G028900, Manes.10G032000, Manes.10G034700, Manes.10G035200, Manes.10G035400, Manes.10G035700, Manes.10G039200,
Manes.10G039300, Manes.10G042500, Manes.10G046600, Manes.10G048600, Manes.10G050700, Manes.10G052600, Manes.10G061400, Manes.10G061700, Manes.10G066100, Manes.10G070300, Manes.10G073300, Manes.10G075600, Manes.10G077600, Manes.10G081600, Manes.10G084200, Manes.10G090700, Manes.10G090800, Manes.10G097800, Manes.10G121900, Manes.10G127400, Manes.10G131600, Manes.10G133400, Manes.10G133600, Manes.10G141300, Manes.10G141700,
Manes.10G143900, Manes.10G149000, Manes.10G149500, Manes.10G150100, Manes.10G150200, Manes.10G151800, Manes.11G000400, Manes.11G000900, Manes.11G008000, Manes.11G009500, Manes.11G009800, Manes.11G010000, Manes.11G014800, Manes.11G016600, Manes.11G021800, Manes.11G022600, Manes.11G023300, Manes.11G024000, Manes.11G027800, Manes.11G031900, Manes.11G034400, Manes.11G038700, Manes.11G045800, Manes.11G049500, Manes.11G052600,
Manes.11G053400, Manes.11G054100, Manes.11G055700, Manes.11G058800, Manes.11G061100, Manes.11G061300, Manes.11G065100, Manes.11G066600, Manes.11G070700, Manes.11G071400, Manes.11G072400, Manes.11G076300, Manes.11G076400, Manes.11G077200, Manes.11G079400, Manes.11G081100, Manes.11G082000, Manes.11G082600, Manes.11G084600, Manes.11G085700, Manes.11G091600, Manes.11G093500, Manes.11G098400, Manes.11G100600, Manes.11G102400,
Manes.11G103900, Manes.11G108500, Manes.11G109600, Manes.11G113400, Manes.11G117700, Manes.11G119700, Manes.11G133000, Manes.11G133900, Manes.11G135500, Manes.11G136800, Manes.11G137000, Manes.11G137100, Manes.11G138300, Manes.11G139600, Manes.11G140900, Manes.11G142100, Manes.11G143900, Manes.11G144400, Manes.11G145500, Manes.11G145900, Manes.11G152700, Manes.11G154900, Manes.11G155100, Manes.11G157700, Manes.11G158500,
Manes.11G160000, Manes.11G160900, Manes.11G162800, Manes.11G162900, Manes.11G163200, Manes.11G165300, Manes.12G004100, Manes.12G008300, Manes.12G011000, Manes.12G019700, Manes.12G020000, Manes.12G020900, Manes.12G021700, Manes.12G022000, Manes.12G023800, Manes.12G024400, Manes.12G027200, Manes.12G028600, Manes.12G029300, Manes.12G035600, Manes.12G038200, Manes.12G042700, Manes.12G043000, Manes.12G043100, Manes.12G046300,
Manes.12G048100, Manes.12G049300, Manes.12G051400, Manes.12G052000, Manes.12G059700, Manes.12G062600, Manes.12G063600, Manes.12G069600, Manes.12G070900, Manes.12G071000, Manes.12G071100, Manes.12G073200, Manes.12G076800, Manes.12G079100, Manes.12G082400, Manes.12G095700, Manes.12G101800, Manes.12G103000, Manes.12G103100, Manes.12G104000, Manes.12G108400, Manes.12G109200, Manes.12G109500, Manes.12G113300, Manes.12G115000,
Manes.12G119000, Manes.12G119100, Manes.12G126700, Manes.12G127400, Manes.12G127600, Manes.12G130600, Manes.12G131100, Manes.12G132500, Manes.12G133500, Manes.12G133700, Manes.12G133800, Manes.12G136700, Manes.12G137000, Manes.12G139600, Manes.12G140000, Manes.12G141800, Manes.12G142400, Manes.12G143100, Manes.12G149700, Manes.12G150900, Manes.12G154000, Manes.12G157400, Manes.13G001500, Manes.13G001600, Manes.13G008800,
Manes.13G010000, Manes.13G011200, Manes.13G020400, Manes.13G023100, Manes.13G025400, Manes.13G026800, Manes.13G029800, Manes.13G031700, Manes.13G038500, Manes.13G041000, Manes.13G045400, Manes.13G049000, Manes.13G052700, Manes.13G053600, Manes.13G054800, Manes.13G058100, Manes.13G062100, Manes.13G063900, Manes.13G066800, Manes.13G068900, Manes.13G073200, Manes.13G076000, Manes.13G078500, Manes.13G087300, Manes.13G091300,
Manes.13G091700, Manes.13G095300, Manes.13G096200, Manes.13G096400, Manes.13G097800, Manes.13G098000, Manes.13G100300, Manes.13G107700, Manes.13G115900, Manes.13G123500, Manes.13G131500, Manes.13G132600, Manes.13G132700, Manes.13G135000, Manes.13G139000, Manes.13G146400, Manes.13G151400, Manes.13G153900, Manes.14G001000, Manes.14G002500, Manes.14G005300, Manes.14G006600, Manes.14G010100, Manes.14G012400, Manes.14G013400,
Manes.14G019700, Manes.14G021500, Manes.14G025500, Manes.14G025700, Manes.14G027100, Manes.14G027200, Manes.14G027900, Manes.14G028200, Manes.14G028700, Manes.14G028800, Manes.14G033300, Manes.14G036400, Manes.14G037500, Manes.14G040300, Manes.14G040800, Manes.14G054300, Manes.14G054400, Manes.14G057700, Manes.14G058200, Manes.14G059500, Manes.14G060300, Manes.14G064600, Manes.14G065800, Manes.14G068300, Manes.14G069400,
Manes.14G070300, Manes.14G070400, Manes.14G071900, Manes.14G075700, Manes.14G080000, Manes.14G086500, Manes.14G089400, Manes.14G089500, Manes.14G090900, Manes.14G092300, Manes.14G092900, Manes.14G095100, Manes.14G099200, Manes.14G099400, Manes.14G100700, Manes.14G101300, Manes.14G103500, Manes.14G104100, Manes.14G106400, Manes.14G110200, Manes.14G112200, Manes.14G113800, Manes.14G116700, Manes.14G118400, Manes.14G118600,
Manes.14G119600, Manes.14G121000, Manes.14G123500, Manes.14G124200, Manes.14G127800, Manes.14G128000, Manes.14G130100, Manes.14G130200, Manes.14G132600, Manes.14G133700, Manes.14G135000, Manes.14G138400, Manes.14G138500, Manes.14G139500, Manes.14G144500, Manes.14G148200, Manes.14G151400, Manes.14G152300, Manes.14G153000, Manes.14G156700, Manes.14G158400, Manes.14G163100, Manes.14G164700, Manes.14G165500, Manes.14G166800,
Manes.14G170900, Manes.15G004100, Manes.15G007000, Manes.15G009900, Manes.15G013500, Manes.15G017000, Manes.15G017400, Manes.15G025200, Manes.15G026900, Manes.15G027300, Manes.15G027900, Manes.15G029200, Manes.15G033200, Manes.15G034300, Manes.15G034500, Manes.15G034700, Manes.15G035600, Manes.15G035700, Manes.15G039500, Manes.15G039800, Manes.15G041400, Manes.15G044300, Manes.15G044500, Manes.15G045400, Manes.15G045600,
Manes.15G046800, Manes.15G047100, Manes.15G047700, Manes.15G050400, Manes.15G050600, Manes.15G051300, Manes.15G056900, Manes.15G057000, Manes.15G057200, Manes.15G057400, Manes.15G057500, Manes.15G057600, Manes.15G057700, Manes.15G057900, Manes.15G059700, Manes.15G063200, Manes.15G063300, Manes.15G064600, Manes.15G066300, Manes.15G069000, Manes.15G071600, Manes.15G072800, Manes.15G072900, Manes.15G074600, Manes.15G076100,
Manes.15G077000, Manes.15G077600, Manes.15G080500, Manes.15G081200, Manes.15G082500, Manes.15G082600, Manes.15G084700, Manes.15G084800, Manes.15G086600, Manes.15G093600, Manes.15G098300, Manes.15G100900, Manes.15G102000, Manes.15G109200, Manes.15G117500, Manes.15G120000, Manes.15G121700, Manes.15G122200, Manes.15G123200, Manes.15G125100, Manes.15G133700, Manes.15G135600, Manes.15G139200, Manes.15G146300, Manes.15G146400,
Manes.15G148200, Manes.15G149700, Manes.15G150800, Manes.15G154600, Manes.15G154800, Manes.15G154900, Manes.15G157500, Manes.15G163700, Manes.15G163800, Manes.15G164000, Manes.15G166000, Manes.15G168900, Manes.15G171600, Manes.15G175100, Manes.15G176500, Manes.15G180600, Manes.15G183400, Manes.15G184900, Manes.15G185100, Manes.15G186900, Manes.15G187800, Manes.16G001200, Manes.16G001300, Manes.16G004300, Manes.16G004500,
Manes.16G006100, Manes.16G007800, Manes.16G012500, Manes.16G017000, Manes.16G019800, Manes.16G020000, Manes.16G020400, Manes.16G020900, Manes.16G023000, Manes.16G024700, Manes.16G025900, Manes.16G026900, Manes.16G027000, Manes.16G027900, Manes.16G028500, Manes.16G030400, Manes.16G030700, Manes.16G031900, Manes.16G032700, Manes.16G033300, Manes.16G033800, Manes.16G034400, Manes.16G038300, Manes.16G041900, Manes.16G042700,
Manes.16G043900, Manes.16G044100, Manes.16G045800, Manes.16G050400, Manes.16G052700, Manes.16G061500, Manes.16G068600, Manes.16G068700, Manes.16G072000, Manes.16G073700, Manes.16G076400, Manes.16G081000, Manes.16G081300, Manes.16G082800, Manes.16G084400, Manes.16G084500, Manes.16G085900, Manes.16G090000, Manes.16G091900, Manes.16G097600, Manes.16G098100, Manes.16G099600, Manes.16G099700, Manes.16G100400, Manes.16G102000,
Manes.16G105800, Manes.16G105900, Manes.16G106500, Manes.16G107200, Manes.16G109200, Manes.16G109700, Manes.16G110000, Manes.16G111000, Manes.16G112200, Manes.16G112900, Manes.16G115100, Manes.16G117800, Manes.16G119700, Manes.16G123400, Manes.16G128300, Manes.16G129900, Manes.16G130600, Manes.16G130700, Manes.16G131800, Manes.16G133100, Manes.16G133500, Manes.16G135000, Manes.16G135100, Manes.16G136400, Manes.16G136700,
Manes.16G136800, Manes.16G136900, Manes.17G002000, Manes.17G006200, Manes.17G008300, Manes.17G010900, Manes.17G013300, Manes.17G017400, Manes.17G026400, Manes.17G027700, Manes.17G028200, Manes.17G029100, Manes.17G033400, Manes.17G034100, Manes.17G036800, Manes.17G037300, Manes.17G037600, Manes.17G038200, Manes.17G044100, Manes.17G045800, Manes.17G047100, Manes.17G047600, Manes.17G047900, Manes.17G048500, Manes.17G048900,
Manes.17G049200, Manes.17G053200, Manes.17G058200, Manes.17G065100, Manes.17G066800, Manes.17G066900, Manes.17G071600, Manes.17G074000, Manes.17G076700, Manes.17G082300, Manes.17G085400, Manes.17G087400, Manes.17G093400, Manes.17G096900, Manes.17G097300, Manes.17G100500, Manes.17G108000, Manes.17G109000, Manes.17G112100, Manes.17G114400, Manes.17G115400, Manes.17G116300, Manes.17G116600, Manes.17G117000, Manes.18G000300,
Manes.18G000700, Manes.18G001000, Manes.18G003200, Manes.18G006300, Manes.18G007900, Manes.18G008400, Manes.18G010000, Manes.18G013200, Manes.18G013300, Manes.18G015600, Manes.18G015700, Manes.18G015900, Manes.18G018000, Manes.18G019100, Manes.18G019900, Manes.18G020800, Manes.18G024000, Manes.18G024200, Manes.18G025700, Manes.18G028000, Manes.18G031000, Manes.18G032000, Manes.18G035700, Manes.18G038800, Manes.18G040700,
Manes.18G041000, Manes.18G044600, Manes.18G044800, Manes.18G049100, Manes.18G050300, Manes.18G050600, Manes.18G055800, Manes.18G056400, Manes.18G063100, Manes.18G064300, Manes.18G065200, Manes.18G067400, Manes.18G068000, Manes.18G070500, Manes.18G070600, Manes.18G074900, Manes.18G075700, Manes.18G077800, Manes.18G078600, Manes.18G082100, Manes.18G082500, Manes.18G083600, Manes.18G095300, Manes.18G095400, Manes.18G096800,
Manes.18G097400, Manes.18G103500, Manes.18G104100, Manes.18G105000, Manes.18G105100, Manes.18G109100, Manes.18G110800, Manes.18G113800, Manes.18G117200, Manes.18G122000, Manes.18G125700, Manes.18G126200, Manes.18G138700, Manes.S008200, Manes.S017600, Manes.S018700, Manes.S020700, Manes.S024900, Manes.S033600, Manes.S036700, Manes.S037600, Manes.S038700, Manes.S039000, Manes.S048200, Manes.S049400,
Manes.S050000, Manes.S051700, Manes.S051800, Manes.S056600, Manes.S058600, Manes.S072900, Manes.S074800, Manes.S075400, Manes.S078900, Manes.S080400, Manes.S093400, Manes.S093700, Manes.S096800, Manes.S097300, Manes.S098500, Manes.S099400, Manes.S101500, Manes.S107600
